One subsystem of 16bestgem Undaria pinnatifida, a genome-scale metabolic model of Undaria pinnatifida: 7 reactions and 18 genes.

reaction | equation | compartment | EC | gene rule | PMID
3,4-Dihydroxy-2-butanone 4-phosphate synthase | D-ribulose 5-phosphate -> H+ + formate + 1-deoxy-L-glycero-tetrulose 4-phosphate | cytosol | - | (UNPIN0021CG0510) or (UNPIN2002CG0020 and UNPIN0123CG0210) or (UNPIN0369CG0160) or (UNPIN0103CG0050) or (UNPIN0459CG0140) | -
6,7-Dimethyl-8-(1-D-ribityl)lumazine:6,7-dimethyl-8-(1-D-ribityl) | 5-amino-6-(D-ribitylamino)uracil + 1-deoxy-L-glycero-tetrulose 4-phosphate -> H+ + 6,7-dimethyl-8-(1-D-ribityl)lumazine + phosphate + 2 H2O | cytosol | - | UNPIN0307CG0020 | -
6,7-Dimethyl-8-(1-D-ribityl)lumazine:6,7-dimethyl-8-(1-D-ribityl) | 2 6,7-dimethyl-8-(1-D-ribityl)lumazine + H+ -> 5-amino-6-(D-ribitylamino)uracil + riboflavin | cytosol | - | (UNPIN0576CG0080) or (UNPIN0307CG0020) | -
ATP:FMN adenylyltransferase | FMN + ATP + H+ <-> FAD + diphosphate | cytosol | - | (UNPIN0231CG0030) or (UNPIN0245CG0230 and UNPIN0118CG0010) or (UNPIN0152CG0060 and UNPIN0152CG0050) or (UNPIN0231CG0030 and UNPIN0245CG0230 and UNPIN0118CG0010) or (UNPIN0152CG0050) or (UNPIN3568CG0010 and UNPIN0020CG0690) or (UNPIN0152CG0060 and UNPIN0152CG0050 and UNPIN3568CG0010 and UNPIN0020CG0690) or (UNPIN0001CG0660) | -
2,5-diamino-6-ribosylamino-4(3H)-pyrimidinone 5'-phosphate reductase | 2,5-diamino-6-(5-phospho-D-ribosylamino)pyrimidin-4(3H)-one + NADH + H+ -> 2,5-diamino-6-(5-phospho-D-ribitylamino)pyrimidin-4(3H)-one + NAD+ | cytosol | - | UNPIN0103CG0050 | -
2,5-diamino-6-(5-phosphoribitylamino)pyrimidin-4(3H)-one deaminase | H+ + 2,5-diamino-6-(5-phospho-D-ribitylamino)pyrimidin-4(3H)-one + H2O -> 5-amino-6-(5-phospho-D-ribitylamino)uracil + ammonium | cytosol | - | (UNPIN2002CG0020 and UNPIN0123CG0210) or (UNPIN0103CG0050) or (UNPIN0789CG0020) | -
pyrimidine phosphatase | 5-amino-6-(5-phospho-D-ribitylamino)uracil + H2O -> 5-amino-6-(D-ribitylamino)uracil + phosphate | cytosol | - | UNPIN0004CG0580 | -

Genes: UNPIN0021CG0510, UNPIN2002CG0020, UNPIN0123CG0210, UNPIN0369CG0160, UNPIN0103CG0050, UNPIN0459CG0140, UNPIN0231CG0030, UNPIN0245CG0230, UNPIN0118CG0010, UNPIN0152CG0060, UNPIN0152CG0050, UNPIN3568CG0010, UNPIN0020CG0690, UNPIN0001CG0660, UNPIN0307CG0020, UNPIN0576CG0080, UNPIN0004CG0580, UNPIN0789CG0020

Subsystem: flavin biosynthesis II (archaea)